Organism: Rattus norvegicus (translated from human by orthology)
Evidence: text mining, prediction, high-throughput screens or automatic expansion of pathway diagrams; not curated as such by hand

Text-mined or predicted regulation:
1. Transcription factors without a cited paper, each regulates transcription of [this gene product]: A0A8I5ZMQ8, E2f4, Egr1, Fos, Gata2, Gata3, Hnf4a [PAZAR, DoRothEA confidence D]; A6K2T4 [ReMap, DoRothEA confidence D]; Esr1, Ets1 [HOCOMOCO, PAZAR, DoRothEA confidence C]; Tfap2a [ENCODE-proximal]; Tfap2c [ENCODE-proximal, HOCOMOCO, PAZAR, DoRothEA confidence C]

Target: A6K400
Identifier: A6K400